Organism: Daucus carota
Source: MapMan bin assignment (PLAZA 5.0)

Genes assigned to this bin (10):
DCAR_002771, DCAR_003443, DCAR_005828, DCAR_009917, DCAR_014180, DCAR_014696, DCAR_017978, DCAR_020111, DCAR_020126, DCAR_027126

MapMan bin: Multi-process regulation > Rop-GTPase regulatory system > GTPase interactive protein kinase (RBK/RRK)
Identifier: 27.4.7
Parent bin: Multi-process regulation > Rop-GTPase regulatory system
